Folate biosynthesis in Mycobacterium leprae TN

Genome GCF_000195855.1 (Actinomycetota); 7 of 9 orthologous groups present.

- FolE, GTP cyclohydrolase I (COG0302; EC 3.5.4.16): ML_RS01125 (WP_010907607.1, 205 aa)
- NIF3, GTP cyclohydrolase II (COG0327; EC 3.5.4.16): ML_RS08315 (WP_010908450.1, 385 aa)
- FolB, Dihydroneopterin aldolase (COG1539; EC 4.1.2.25): ML_RS01135 (WP_010907609.1, 132 aa)
- FolK, 7,8-dihydro-6-hydroxymethylpterin-pyrophosphokinase (COG0801; EC 2.7.6.3): ML_RS01140 (WP_010907610.1, 191 aa)
- FolP, Dihydropteroate synthase (COG0294; EC 2.5.1.15): ML_RS01130 (WP_010907608.1, 284 aa), ML_RS05250 (WP_231846787.1, 288 aa)
- FolC, Folylpolyglutamate synthase/Dihydrofolate synthase (COG0285; EC 6.3.2.12;EC 6.3.2.17): ML_RS07440 (WP_010908357.1, 485 aa)
- FolA, Dihydrofolate reductase (COG0262; EC 1.5.1.3): ML_RS07695 (WP_010908384.1, 165 aa)
Not found in this genome: FolE2 (COG1469), PhoA (COG1785)
